EMBL GEMs Amycolatopsis balhimycina FH 1894 DSM 44591: Fatty Acid Metabolism
Organism: Amycolatopsis balhimycina FH 1894 DSM 44591
12 reactions and 8 genes.
The model file names no subsystems; reactions are grouped by the subsystem or pathway that their identifiers have in BiGG, VMH, KEGG or MetaCyc, so a group may be only a fragment of its pathway.

- H+ + NADPH + O2 + Palmitoyl-CoA (n-C16:0CoA) → 2 H2O + Hexadecenoyl-CoA (n-C16:1CoA) + NADP+ in the cytosol. Palmitoyl CoA desaturase  n C160CoA   n C161CoA (EC 1.14.19.1), encoded by WP_020638902.1.
- H+ + NADPH + O2 + Stearoyl-CoA (n-C18:0CoA) → 2 H2O + NADP+ + Octadecenoyl-CoA (n-C18:1CoA) in the cytosol. Stearoyl CoA desaturase  n C180CoA   n C181CoA (EC 1.14.19.1), encoded by WP_020647253.1.
- ATP + 9 CoA + 7 FAD + 8 H2O + 8 NAD+ + Octadecenoate (n-C18:1) → 9 Acetyl-CoA + AMP + 7 FADH2 + 8 H+ + 8 NADH + Diphosphate in the cytosol. FAO10, encoded by WP_020641068.1 and WP_020641069.1 and WP_020642225.1 and WP_020644091.1.
- ATP + 8 CoA + 6 FAD + 7 H2O + Hexadecenoate (n-C16:1) + 7 NAD+ → 8 Acetyl-CoA + AMP + 6 FADH2 + 7 H+ + 7 NADH + Diphosphate in the cytosol. FAO11, encoded by WP_020641068.1 and WP_020641069.1 and WP_020642225.1 and WP_020644091.1.
- Dodecanoate (n-C12:0) + 3 H+ + Malonyl-CoA + 2 NADPH → CO2 + CoA + H2O + 2 NADP+ + Tetradecanoate (n-C14:0) in the cytosol. Fatty acid synthase  n C140 (EC 2.3.1.85), encoded by WP_020644590.1.
- ATP + 7 CoA + 6 FAD + 6 H2O + 6 NAD+ + Tetradecanoate (n-C14:0) → 7 Acetyl-CoA + AMP + 6 FADH2 + 6 H+ + 6 NADH + Diphosphate in the cytosol. Fatty acid oxidation (tetradecanoate), encoded by WP_020641068.1 and WP_020641069.1 and WP_020642225.1 and WP_020644091.1.
- H2O + Phosphatidyl 1D myo inositol → 1,2-Diacyl-sn-glycerol (dihexadecanoyl, n-C16:0) + H+ + 1D-myo-Inositol 1-phosphate in the cytosol. PLCD, encoded by WP_020646740.1.
- H2O + Phosphatidylethanolamine (dihexadecanoyl, n-C16:0) → 2-Acyl-sn-glycero-3-phosphoethanolamine (n-C16:0) + H+ + Hexadecanoate (n-C16:0) in the cytosol. PLIPA1E160 (EC 3.1.1.32), no gene assigned.
- ATP + 8 CoA + 7 FAD + 7 H2O + Hexadecanoate (n-C16:0) + 7 NAD+ → 8 Acetyl-CoA + AMP + 7 FADH2 + 7 H+ + 7 NADH + Diphosphate in the cytosol. Fatty acid oxidation (n-C16:0), encoded by WP_020641068.1 and WP_020641069.1 and WP_020642225.1 and WP_020644091.1.
- H2O + Phosphatidylethanolamine (dioctadecanoyl, n-C18:0) → 2-Acyl-sn-glycero-3-phosphoethanolamine (n-C18:0) + H+ + Octadecanoate (n-C18:0) in the cytosol. PLIPA1E180 (EC 3.1.1.32), no gene assigned.
- ATP + 9 CoA + 8 FAD + 8 H2O + 8 NAD+ + Octadecanoate (n-C18:0) → 9 Acetyl-CoA + AMP + 8 FADH2 + 8 H+ + 8 NADH + Diphosphate in the cytosol. Fatty acid oxidation (octadecanoate), encoded by WP_020641068.1 and WP_020641069.1 and WP_020642225.1 and WP_020644091.1.
- 3 H+ + Malonyl-CoA + 2 NADPH + Octadecanoate (n-C18:0) → CO2 + CoA + H2O + 2 NADP+ + Arachidic acid in the cytosol. FAS200, no gene assigned.